Organism: Spirodela polyrhiza
Source: MapMan bin assignment (PLAZA 5.0)

Genes assigned to this bin (2):
- Spipo29G0027900
- Spipo6G0077000

MapMan bin: Phytohormone action > jasmonic acid > perception and signal transduction > receptor complex > component COI
Identifier: 11.7.2.1.1
Parent bin: Phytohormone action > jasmonic acid > perception and signal transduction > receptor complex
